Pathway: Galactose metabolism - Bordetella bronchiseptica S798
KEGG pathway bbx00052
Organism: Bordetella bronchiseptica S798 (Prokaryotes > Bacteria > Betaproteobacteria > Bordetella)
Genes are placed on KEGG's reference pathway by orthology. The organism may not use every step.
Class: Metabolism > Carbohydrate metabolism

## Reactions
- UDP-alpha-D-galactose <=> UDP-glucose. UDP-glucose <=> UDP-alpha-D-galactose (R00291, EC 5.1.3.2). Catalysed by UDP-glucose 4-epimerase: BBS798_0120, wbmH (BBS798_0136), wbmG (BBS798_0137), BBS798_3752.
- D-Glucose 1-phosphate <=> UDP-glucose. UTP + D-Glucose 1-phosphate <=> Diphosphate + UDP-glucose (R00289, EC 2.7.7.9). Catalysed by UTP--glucose-1-phosphate uridylyltransferase: BBS798_3784.
- D-Glucose 1-phosphate <=> alpha-D-Glucose 6-phosphate (R00959, EC 5.4.2.2). Catalysed by phosphomannomutase / phosphoglucomutase: pgm (BBS798_0858), pgm (BBS798_1701).
